menaquinol-8 biosynthesis in Corynebacterium pseudopelargi
Subsystem of Corynebacterium-Pseudopelargi (paromita98/RECONSTRUCTION-OF-GENOME-SCALE-METABOLIC-MODEL), a genome-scale metabolic model of Corynebacterium pseudopelargi. It holds 3 reactions and 1 gene.

1. rxn04674 (rxn04674_c0), EC 2.1.1.163
   S-Adenosyl-L-methionine + Demethylphylloquinone -> H+ + S-Adenosyl-homocysteine + Vitamin K1  (cytosol)
   Genes: NZ_CP033898_1_2089917_2089234

2. S-adenosylmethione:2-demthylmenaquinole methyltransferase (menaquinone 8) (rxn08130_c0), EC 2.1.1.163
   S-Adenosyl-L-methionine + 2-Demethylmenaquinol 8 -> H+ + S-Adenosyl-homocysteine + Menaquinol 8  (cytosol)
   Genes: NZ_CP033898_1_2089917_2089234

3. RXN-9220 (rxn25456_c0), EC 2.1.1.163
   S-Adenosyl-L-methionine + 2-[(2E,6E,10E,14E,18E)-3,7,11,15,19,23-hexamethyltetracosa-2,6,10,14,18,22-hexaen-1-yl]naphthalene-1,4-diol -> H+ + S-Adenosyl-homocysteine + Menaquinol6  (cytosol)
   Genes: NZ_CP033898_1_2089917_2089234